# One carbon pool by folate - Mammaliicoccus vitulinus
KEGG pathway mvt00670
Organism: Mammaliicoccus vitulinus (Prokaryotes > Bacteria > Bacilli > Mammaliicoccus)
The steps and any description are KEGG's general ones. This genome's genes are matched to them by orthology.
Class: Metabolism > Metabolism of cofactors and vitamins

C1-unit interconversion, prokaryotes (module M00140, complete in this genome):
Step 1: Tetrahydrofolate <=> 5,10-Methylenetetrahydrofolate. 5,10-Methylenetetrahydrofolate + Glycine + H2O <=> Tetrahydrofolate + L-Serine (R00945, EC 2.1.2.1). Catalysed by glycine hydroxymethyltransferase: I6J10_07915.
Step 2: 5,10-Methylenetetrahydrofolate <=> 5,10-Methenyltetrahydrofolate. 5,10-Methylenetetrahydrofolate + NADP+ <=> 5,10-Methenyltetrahydrofolate + NADPH (R01220, EC 1.5.1.5). Catalysed by methylenetetrahydrofolate dehydrogenase (NADP+) / methenyltetrahydrofolate cyclohydrolase: folD (I6J10_02475).
Step 3: 5,10-Methenyltetrahydrofolate <=> 10-Formyltetrahydrofolate. 5,10-Methenyltetrahydrofolate + H2O <=> 10-Formyltetrahydrofolate + H+ (R01655, EC 3.5.4.9). Catalysed by methylenetetrahydrofolate dehydrogenase (NADP+) / methenyltetrahydrofolate cyclohydrolase: folD.
Step 4: 10-Formyltetrahydrofolate <=> Tetrahydrofolate. Tetrahydrofolate + Formate + ATP <=> ADP + Orthophosphate + 10-Formyltetrahydrofolate (R00943, EC 6.3.4.3). Catalysed by formate--tetrahydrofolate ligase: I6J10_06165.

Further reactions:
- 5-Methyltetrahydrofolate <=> Tetrahydrofolate. 5-Methyltetrahydrofolate + L-Homocysteine <=> Tetrahydrofolate + L-Methionine (R00946, EC 2.1.1.13). Catalysed by methionine synthase / methylenetetrahydrofolate reductase (NADH): I6J10_11135.
- Tetrahydrofolate <=> 5,10-Methylenetetrahydrofolate. [Protein]-S8-aminomethyldihydrolipoyllysine + Tetrahydrofolate <=> Dihydrolipoylprotein + 5,10-Methylenetetrahydrofolate + Ammonia (R04125, EC 2.1.2.10). Catalysed by glycine cleavage system T protein (aminomethyltransferase): gcvT (I6J10_05130).
- 5,10-Methylenetetrahydrofolate <=> Dihydrofolate. dUMP + 5,10-Methylenetetrahydrofolate <=> Dihydrofolate + dTMP (R02101, EC 2.1.1.45). Catalysed by thymidylate synthase: I6J10_04585.
- Dihydrofolate <=> Tetrahydrofolate. Tetrahydrofolate + NAD+ <=> Dihydrofolate + NADH + H+ (R00936, EC 1.5.1.3). Catalysed by dihydrofolate reductase: I6J10_04580.
- Dihydrofolate <=> Tetrahydrofolate. Tetrahydrofolate + NADP+ <=> Dihydrofolate + NADPH + H+ (R00939, EC 1.5.1.3). Catalysed by dihydrofolate reductase: I6J10_04580.
- 5,10-Methylenetetrahydrofolate => 5-Methyltetrahydrofolate. 5-Methyltetrahydrofolate + NAD+ <=> 5,10-Methylenetetrahydrofolate + NADH + H+ (R07168, EC 1.5.1.54). Catalysed by methionine synthase / methylenetetrahydrofolate reductase (NADH): I6J10_11135.
- 5,10-Methenyltetrahydrofolate => Folinic acid. Folinic acid <=> 5,10-Methenyltetrahydrofolate + H2O (R02300, EC 2.1.2.10). Catalysed by glycine cleavage system T protein (aminomethyltransferase): gcvT.
- Folinic acid => 5,10-Methenyltetrahydrofolate. ATP + Folinic acid + H+ <=> ADP + Orthophosphate + 5,10-Methenyltetrahydrofolate (R02301, EC 6.3.3.2). Catalysed by 5-formyltetrahydrofolate cyclo-ligase: I6J10_05205.
- 5,10-Methenyltetrahydrofolate => Tetrahydrofolate. 5'-Phosphoribosylglycinamide + 5,10-Methenyltetrahydrofolate + H2O <=> 5'-Phosphoribosyl-N-formylglycinamide + Tetrahydrofolate (R04326, EC 2.1.2.2). Catalysed by phosphoribosylglycinamide formyltransferase 1: purN (I6J10_02520).
- 10-Formyltetrahydrofolate => Tetrahydrofolate. 10-Formyltetrahydrofolate + H2O <=> Formate + Tetrahydrofolate (R00944, EC 3.5.1.10). Catalysed by formyltetrahydrofolate deformylase: purU (I6J10_08970).
- 10-Formyltetrahydrofolate => Tetrahydrofolate. L-Methionyl-tRNA + 10-Formyltetrahydrofolate <=> Tetrahydrofolate + N-Formylmethionyl-tRNA (R03940, EC 2.1.2.9). Catalysed by methionyl-tRNA formyltransferase: fmt (I6J10_03205).
- 10-Formyltetrahydrofolate <=> Tetrahydrofolate. 10-Formyltetrahydrofolate + 5'-Phosphoribosylglycinamide <=> Tetrahydrofolate + 5'-Phosphoribosyl-N-formylglycinamide (R04325, EC 2.1.2.2). Catalysed by phosphoribosylglycinamide formyltransferase 1: purN.
- 10-Formyltetrahydrofolate <=> Tetrahydrofolate. 10-Formyltetrahydrofolate + 1-(5'-Phosphoribosyl)-5-amino-4-imidazolecarboxamide <=> Tetrahydrofolate + 1-(5'-Phosphoribosyl)-5-formamido-4-imidazolecarboxamide (R04560, EC 2.1.2.3). Catalysed by phosphoribosylaminoimidazolecarboxamide formyltransferase / IMP cyclohydrolase: purH (I6J10_02525).
- Folate => Tetrahydrofolate. Tetrahydrofolate + 2 NAD+ <=> Folate + 2 NADH + 2 H+ (R00937, EC 1.5.1.3). Catalysed by dihydrofolate reductase: I6J10_04580.
- Folate => Tetrahydrofolate. Tetrahydrofolate + 2 NADP+ <=> Folate + 2 NADPH + 2 H+ (R00940, EC 1.5.1.3). Catalysed by dihydrofolate reductase: I6J10_04580.
- Folate <=> Dihydrofolate. Dihydrofolate + NAD+ <=> Folate + NADH + H+ (R02235, EC 1.5.1.3). Catalysed by dihydrofolate reductase: I6J10_04580.
- Folate <=> Dihydrofolate. Dihydrofolate + NADP+ <=> Folate + NADPH + H+ (R02236, EC 1.5.1.3). Catalysed by dihydrofolate reductase: I6J10_04580.

Modules complete in this genome:
- C1-unit interconversion, prokaryotes (M00140)
- Betaine biosynthesis, choline => betaine (M00555)
- Glycine cleavage system (M00621)
